N-acetylneuraminate degradation in Paenibacillus thalictri

Class: Amino-sugar metabolism. Proteins placed by automatic annotation (unreviewed entries).

Sub-pathway: D-fructose 6-phosphate from N-acetylneuraminate
Step 3 of 5: N-acylglucosamine-6-phosphate 2-epimerase (EC 5.1.3.9). Genes: EYB31_25695 (A0A4Q9DKY6), nanE (EYB31_21950, A0A4Q9DPE9), nanE (EYB31_06980, A0A4Q9DY30)
  an N-acyl-D-glucosamine 6-phosphate = an N-acyl-D-mannosamine 6-phosphate [RHEA:23932]
Step 5 of 5: glucosamine-6-phosphate deaminase (EC 3.5.99.6). Genes: nagB (EYB31_08125, A0A4Q9DTU4)
  alpha-D-glucosamine 6-phosphate + H2O = beta-D-fructose 6-phosphate + NH4(+) [RHEA:12172]
